GATB: predicted functional interactions
Reactome functional interaction network. Organism: Homo sapiens.

GATB has a predicted functional interaction (classifier score) with AARS2 (0.90), GATC (0.98), GFM1 (0.92), MRPS28 (0.89), MTRF1L (0.90), PTCD1 (0.90), QRSL1 (0.99), TUFM (0.92), YARS2 (0.95).